Lipid metabolism > fatty acid biosynthesis > acetyl-CoA generation > plastidial pyruvate dehydrogenase complex > E1 pyruvate dehydrogenase subcomplex
Trochodendron aralioides, MapMan bin assignment (PLAZA 5.0)

Identifier: 5.1.2.2.1
Parent bin: Lipid metabolism > fatty acid biosynthesis > acetyl-CoA generation > plastidial pyruvate dehydrogenase complex
Child terms with annotated genes: Lipid metabolism > fatty acid biosynthesis > acetyl-CoA generation > plastidial pyruvate dehydrogenase complex > E1 pyruvate dehydrogenase subcomplex > subunit alpha (2); Lipid metabolism > fatty acid biosynthesis > acetyl-CoA generation > plastidial pyruvate dehydrogenase complex > E1 pyruvate dehydrogenase subcomplex > subunit beta (2)

Lipid metabolism > fatty acid biosynthesis > acetyl-CoA generation > plastidial pyruvate dehydrogenase complex > E1 pyruvate dehydrogenase subcomplex > subunit alpha (2):
TAR374G0567, TAR375G0155

Lipid metabolism > fatty acid biosynthesis > acetyl-CoA generation > plastidial pyruvate dehydrogenase complex > E1 pyruvate dehydrogenase subcomplex > subunit beta (2):
- TAR624G0510
- TAR626G0024
